Protein homeostasis > protein quality control > ER Quality Control (ERQC) machinery > BiP chaperone system
Sorghum bicolor, MapMan bin assignment (PLAZA 5.0)

Identifier: 19.1.1.2
Parent bin: Protein homeostasis > protein quality control > ER Quality Control (ERQC) machinery
Child terms with annotated genes: Protein homeostasis > protein quality control > ER Quality Control (ERQC) machinery > BiP chaperone system > ERdj3B-BiP-SDF2 chaperone complex (7); Protein homeostasis > protein quality control > ER Quality Control (ERQC) machinery > BiP chaperone system > co-chaperone (ERdj3a) (1); Protein homeostasis > protein quality control > ER Quality Control (ERQC) machinery > BiP chaperone system > co-chaperone (P58/ERdj6) (1); Protein homeostasis > protein quality control > ER Quality Control (ERQC) machinery > BiP chaperone system > co-chaperone (ERdj7) (1); Protein homeostasis > protein quality control > ER Quality Control (ERQC) machinery > BiP chaperone system > nucleotide exchange factor (Grp170) (1); Protein homeostasis > protein quality control > ER Quality Control (ERQC) machinery > BiP chaperone system > nucleotide exchange factor (Sil1) (3)

Protein homeostasis > protein quality control > ER Quality Control (ERQC) machinery > BiP chaperone system > ERdj3B-BiP-SDF2 chaperone complex (7):
- LOC110431228 (heat shock 70 kDa protein 16)
- LOC8064200 (heat shock 70 kDa protein 15)
- LOC8070012 (stromal cell-derived factor 2-like protein)
- LOC8070101 (dnaJ protein ERDJ3B)
- LOC8077843 (stromal cell-derived factor 2-like protein)
- LOC8080966 (heat shock 70 kDa protein 15)
- LOC8086327 (dnaJ protein ERDJ3B)

Protein homeostasis > protein quality control > ER Quality Control (ERQC) machinery > BiP chaperone system > co-chaperone (ERdj3a) (1):
LOC8084717

Protein homeostasis > protein quality control > ER Quality Control (ERQC) machinery > BiP chaperone system > co-chaperone (P58/ERdj6) (1):
- LOC8155365 (dnaJ protein P58IPK homolog B)

Protein homeostasis > protein quality control > ER Quality Control (ERQC) machinery > BiP chaperone system > co-chaperone (ERdj7) (1):
- LOC110434925 (dnaJ protein ERDJ7)

Protein homeostasis > protein quality control > ER Quality Control (ERQC) machinery > BiP chaperone system > nucleotide exchange factor (Grp170) (1):
- LOC110434706 (heat shock 70 kDa protein 17)

Protein homeostasis > protein quality control > ER Quality Control (ERQC) machinery > BiP chaperone system > nucleotide exchange factor (Sil1) (3):
Sobic.002G156900, LOC8064661, LOC8054806
